Organism: Chromobacterium violaceum. Proteins placed by automatic annotation (unreviewed entries).

Sub-pathway: iminoaspartate from L-aspartate (oxidase route)
Step 1 of 1: L-aspartate oxidase (EC 1.4.3.16). Genes: CBW21_21465 (A0A202B321)
  L-aspartate + O2 = iminosuccinate + H2O2 [RHEA:25876]

Sub-pathway: nicotinate D-ribonucleotide from nicotinate
Step 1 of 1: nicotinate phosphoribosyltransferase (EC 6.3.4.21). Genes: pncB (CBW21_20690, A0A1R0MYV3)
  5-phospho-alpha-D-ribose 1-diphosphate + nicotinate + ATP + H2O = nicotinate beta-D-ribonucleotide + ADP + phosphate + diphosphate [RHEA:36163]

Sub-pathway: nicotinate D-ribonucleotide from quinolinate
Step 1 of 1: nicotinate-nucleotide diphosphorylase (carboxylating) (EC 2.4.2.19). Genes: CBW21_15765 (A0A202B718)
  nicotinate beta-D-ribonucleotide + CO2 + diphosphate = quinolinate + 5-phospho-alpha-D-ribose 1-diphosphate + 2 H(+) [RHEA:12733]

Sub-pathway: deamido-NAD(+) from nicotinate D-ribonucleotide
Step 1 of 1: nicotinate-nucleotide adenylyltransferase (EC 2.7.7.18). Genes: nadD (CBW21_01710, A0A202BH49)
  nicotinate beta-D-ribonucleotide + ATP + H(+) = deamido-NAD(+) + diphosphate [RHEA:22860]

Sub-pathway: NAD(+) from deamido-NAD(+) (L-Gln route)
Step 1 of 1: NAD(+) synthase (glutamine-hydrolyzing) (EC 6.3.5.1). Genes: nadE (CBW21_15615, A0A202B6S2)
  deamido-NAD(+) + L-glutamine + ATP + H2O = L-glutamate + AMP + diphosphate + NAD(+) + H(+) [RHEA:24384]

Not placed at a step:
Other members. Genes: CBW21_07430 (A0A1R0MWG3)

Pathway: NAD(+) biosynthesis (cofactor biosynthesis) in Chromobacterium violaceum.
